L-histidine biosynthesis in Solihabitans fulvus

Class: Amino-acid biosynthesis. Proteins placed by automatic annotation (unreviewed entries).

Sub-pathway: L-histidine from 5-phospho-alpha-D-ribose 1-diphosphate
Step 1 of 9: ATP phosphoribosyltransferase (EC 2.4.2.17). Genes: hisG (F0L68_01700, A0A5B2XUJ3)
  1-(5-phospho-beta-D-ribosyl)-ATP + diphosphate = 5-phospho-alpha-D-ribose 1-diphosphate + ATP [RHEA:18473]
Step 2 of 9: phosphoribosyl-ATP diphosphatase (EC 3.6.1.31). Genes: hisE (F0L68_01695, A0A5B2XSZ6)
  1-(5-phospho-beta-D-ribosyl)-ATP + H2O = 1-(5-phospho-beta-D-ribosyl)-5'-AMP + diphosphate + H(+) [RHEA:22828]
Step 3 of 9: phosphoribosyl-AMP cyclohydrolase (EC 3.5.4.19); phosphoribosyl-ATP diphosphatase (EC 3.6.1.31). Genes: hisI (F0L68_23120, A0A5B2X682)
  1-(5-phospho-beta-D-ribosyl)-5'-AMP + H2O = 1-(5-phospho-beta-D-ribosyl)-5-[(5-phospho-beta-D-ribosylamino)methylideneamino]imidazole-4-carboxamide [RHEA:20049]
  1-(5-phospho-beta-D-ribosyl)-ATP + H2O = 1-(5-phospho-beta-D-ribosyl)-5'-AMP + diphosphate + H(+) [RHEA:22828]
Step 4 of 9: 1-(5-phosphoribosyl)-5-[(5-phosphoribosylamino)methylideneamino]imidazole-4-carboxamide isomerase (EC 5.3.1.16). Genes: priA (F0L68_23090, A0A5B2X652)
  1-(5-phospho-beta-D-ribosyl)-5-[(5-phospho-beta-D-ribosylamino)methylideneamino]imidazole-4-carboxamide = 5-[(5-phospho-1-deoxy-D-ribulos-1-ylimino)methylamino]-1-(5-phospho-beta-D-ribosyl)imidazole-4-carboxamide [RHEA:15469]
Step 5 of 9: imidazole glycerol-phosphate synthase (EC 4.3.2.10). Genes: hisF (F0L68_23110, A0A5B2X5S0)
  5-[(5-phospho-1-deoxy-D-ribulos-1-ylimino)methylamino]-1-(5-phospho-beta-D-ribosyl)imidazole-4-carboxamide + L-glutamine = D-erythro-1-(imidazol-4-yl)glycerol 3-phosphate + 5-amino-1-(5-phospho-beta-D-ribosyl)imidazole-4-carboxamide + L-glutamate + H(+) [RHEA:24793]
Step 5 of 9: imidazole glycerol-phosphate synthase (EC 4.3.2.10); glutaminase (EC 3.5.1.2). Genes: hisH (F0L68_23085, A0A5B2X666)
  5-[(5-phospho-1-deoxy-D-ribulos-1-ylimino)methylamino]-1-(5-phospho-beta-D-ribosyl)imidazole-4-carboxamide + L-glutamine = D-erythro-1-(imidazol-4-yl)glycerol 3-phosphate + 5-amino-1-(5-phospho-beta-D-ribosyl)imidazole-4-carboxamide + L-glutamate + H(+) [RHEA:24793]
  L-glutamine + H2O = L-glutamate + NH4(+) [RHEA:15889]
Step 6 of 9: imidazoleglycerol-phosphate dehydratase (EC 4.2.1.19). Genes: hisB (F0L68_23015, A0A5B2X6F0)
  D-erythro-1-(imidazol-4-yl)glycerol 3-phosphate = 3-(imidazol-4-yl)-2-oxopropyl phosphate + H2O [RHEA:11040]
Step 7 of 9: histidinol-phosphate transaminase (EC 2.6.1.9). Genes: hisC (F0L68_23010, A0A5B2X662)
  L-histidinol phosphate + 2-oxoglutarate = 3-(imidazol-4-yl)-2-oxopropyl phosphate + L-glutamate [RHEA:23744]
Step 8 of 9: histidinol-phosphatase (EC 3.1.3.15). Genes: hisN (F0L68_38210, A0A5B2WGM0)
  L-histidinol phosphate + H2O = L-histidinol + phosphate [RHEA:14465]
Step 9 of 9: histidinol dehydrogenase (EC 1.1.1.23). Genes: hisD (F0L68_23005, A0A5B2X6J2)
  L-histidinol + 2 NAD(+) + H2O = L-histidine + 2 NADH + 3 H(+) [RHEA:20641]
